A KEGG organism pathway
Organism: Xanthomonas sontii (Prokaryotes > Bacteria > other Gammaproteobacteria > Xanthomonas)
Genes are placed on KEGG's reference pathway by orthology. The organism may not use every step.
Only part of this genome's gene assignments is listed here.

[Reactions]
* L-Alanine <=> D-Alanine (R00401, EC 5.1.1.1). Catalysed by alanine racemase: alr (RAB70_00745).
* LL-2,6-Diaminoheptanedioate <=> meso-2,6-Diaminoheptanedioate (R02735, EC 5.1.1.7). Catalysed by diaminopimelate epimerase: dapF (RAB70_07265).
* meso-2,6-Diaminoheptanedioate => L-Lysine. meso-2,6-Diaminoheptanedioate <=> L-Lysine + CO2 (R00451, EC 4.1.1.20). Catalysed by diaminopimelate decarboxylase: RAB70_09265.

Name of this pathway: D-Amino acid metabolism - Xanthomonas sontii
KEGG pathway xso00470
Class: Metabolism > Metabolism of other amino acids
